Organism: Sporosarcina pasteurii. Proteins placed by automatic annotation (unreviewed entries).

Sub-pathway: L-alanine and anthranilate from L-kynurenine
Step 1 of 1: kynureninase (EC 3.7.1.3). Genes: kynU (NCTC4822_03234, A0A380CJT1)
  L-kynurenine + H2O = anthranilate + L-alanine + H(+) [RHEA:16813]
  3-hydroxy-L-kynurenine + H2O = 3-hydroxyanthranilate + L-alanine + H(+) [RHEA:25143]

Pathway: L-kynurenine degradation (amino-acid degradation) in Sporosarcina pasteurii.
